Organism: Prunus yedoensis var. nudiflora. Proteins placed by automatic annotation (unreviewed entries).

Sub-pathway: CoA from (R)-pantothenate
Step 1 of 5: pantothenate kinase (EC 2.7.1.33). Genes: Pyn_40230 (A0A314XNQ5)
  (R)-pantothenate + ATP = (R)-4'-phosphopantothenate + ADP + H(+) [RHEA:16373]
  (R)-4'-phosphopantetheine sulfonate + H2O = (R)-pantetheine sulfonate + phosphate [RHEA:68336]
  (R)-4'-phosphopantetheine + H2O = (R)-pantetheine + phosphate [RHEA:68328]

Pathway: coenzyme A biosynthesis (cofactor biosynthesis) in Prunus yedoensis var. nudiflora.
